# DNA damage response > DNA repair polymerase activities > DNA polymerase zeta heterodimer > processivity subunit REV7

Organism: Beta vulgaris subsp. vulgaris
Source: MapMan bin assignment (MapMan store resource 534)

Genes assigned to this bin (1):
- bv7_173100_qipu

Identifier: 14.2.6.2
Parent bin: DNA damage response > DNA repair polymerase activities > DNA polymerase zeta heterodimer
